Protein biosynthesis > translation initiation > mRNA loading > eIF4F mRNA unwinding complex > component eIF4G
Anthoceros agrestis, MapMan bin assignment (PLAZA 5.0)

Identifier: 17.4.2.3.2
Parent bin: Protein biosynthesis > translation initiation > mRNA loading > eIF4F mRNA unwinding complex

Genes assigned to this bin (1):
- AagrBONN_evm.TU.Sc2ySwM_228.4426
